Organism: Cereibacter azotoformans. Proteins placed by automatic annotation (unreviewed entries).

Sub-pathway: pyridoxine 5'-phosphate from D-erythrose 4-phosphate
Step 4 of 5: 4-hydroxythreonine-4-phosphate dehydrogenase (EC 1.1.1.262). Genes: pdxA (C8J28_106155, A0A2T5K9A9)
  4-(phosphooxy)-L-threonine + NAD(+) = 3-amino-2-oxopropyl phosphate + CO2 + NADH [RHEA:32275]
Step 5 of 5: pyridoxine 5'-phosphate synthase (EC 2.6.99.2). Genes: pdxJ (C8J28_10816, A0A2T5K786)
  3-amino-2-oxopropyl phosphate + 1-deoxy-D-xylulose 5-phosphate = pyridoxine 5'-phosphate + phosphate + 2 H2O + H(+) [RHEA:15265]

Pathway: pyridoxine 5'-phosphate biosynthesis (cofactor biosynthesis) in Cereibacter azotoformans.
